Valine, leucine and isoleucine biosynthesis in unclassified Oscillospiraceae (metagenomic species pangenome msp_0932)
Subsystem of Gut microbiome atlas model msp_0932, a genome-scale metabolic model of unclassified Oscillospiraceae (metagenomic species pangenome msp_0932). It holds 6 reactions.
The model file names no subsystems; reactions are grouped by the subsystem or pathway that their identifiers have in BiGG, VMH, KEGG or MetaCyc, so a group may be only a fragment of its pathway.

1. L-Valine:pyruvate aminotransferase, EC 2.6.1.66
   Pyruvate + L-Valine <-> L-Alanine + 3-Methyl-2-oxobutanoate  (cytosol)

2. 3-Carboxy-3-hydroxy-4-methylpentanoate 3-methyl-2-oxobutanoate-lyase, EC 2.3.3.13, 4.1.3.12
   H2O + Acetyl-CoA + 3-Methyl-2-oxobutanoate -> CoA + H+ + 2-Isopropylmalate  (cytosol)

3. 2-Isopropylmalate hydro-lyase, EC 4.2.1.33
   2-Isopropylmalate <-> H2O + 2-Isopropylmaleate  (cytosol)

4. 3-Isopropylmalate hydro-lyase, EC 4.2.1.33
   3-Isopropylmalate <-> H2O + 2-Isopropylmaleate  (cytosol)

5. (R)-2-Methylmalate hydro-lyase, EC 4.2.1.35
   D-Citramalate <-> H2O + Citraconate  (cytosol)

6. rxn02751
   H2O + Citraconate <-> D-erythro-3-Methylmalate  (cytosol)